(S)-allantoin degradation in Actinacidiphila reveromycinica

Class: Nitrogen metabolism. Proteins placed by automatic annotation (unreviewed entries).

Sub-pathway: (S)-ureidoglycolate from allantoate (aminidohydrolase route)
Step 1 of 1: allantoicase (EC 3.5.3.4). Genes: alc (RVR_8393, A0A7U3UYD8)
  allantoate + H2O = (S)-ureidoglycolate + urea [RHEA:11016]
